Pathway: Nicotinate and nicotinamide metabolism - Trifolium pratense (red clover)
KEGG pathway tpra00760
Organism: Trifolium pratense (red clover) (Eukaryotes > Plants > Eudicots > Pea family)
Genes are placed on KEGG's reference pathway by orthology. The organism may not use every step.
Class: Metabolism > Metabolism of cofactors and vitamins

NAD biosynthesis, aspartate => quinolinate => NAD (module M00115, complete in this genome)
1. L-Aspartate => Iminoaspartate. L-Aspartate + Oxygen <=> Iminoaspartate + Hydrogen peroxide (R00481, EC 1.4.3.16). Catalysed by L-aspartate oxidase: 123906573.
2. Iminoaspartate => Quinolinate. Quinolinate + 2 H2O + Orthophosphate <=> Iminoaspartate + Glycerone phosphate (R04292, EC 2.5.1.72). Catalysed by quinolinate synthase: 123887216.
3. Quinolinate => Nicotinate D-ribonucleotide. Nicotinate D-ribonucleotide + Diphosphate + CO2 <=> Quinolinate + 5-Phospho-alpha-D-ribose 1-diphosphate (R03348, EC 2.4.2.19). Catalysed by nicotinate-nucleotide pyrophosphorylase (carboxylating): 123906411.
4. Nicotinate D-ribonucleotide <=> Deamino-NAD+. ATP + Nicotinate D-ribonucleotide <=> Diphosphate + Deamino-NAD+ (R03005, EC 2.7.7.1, 2.7.7.18). Catalysed by nicotinamide mononucleotide adenylyltransferase: 123923684.
5. Deamino-NAD+ => NAD+. ATP + Deamino-NAD+ + L-Glutamine + H2O <=> AMP + Diphosphate + NAD+ + L-Glutamate (R00257, EC 6.3.5.1). Catalysed by NAD+ synthase (glutamine-hydrolysing): 123889322, 123892760, 123915605, 123915606.

Further reactions
* Nicotinate D-ribonucleotide <=> Nicotinate. Nicotinate D-ribonucleotide + Diphosphate + ADP + Orthophosphate <=> Nicotinate + 5-Phospho-alpha-D-ribose 1-diphosphate + ATP + H2O + H+ (R01724, EC 6.3.4.21). Catalysed by nicotinate phosphoribosyltransferase: 123905855, 123921331.
* Nicotinate D-ribonucleotide => Nicotinate D-ribonucleoside. Nicotinate D-ribonucleotide + H2O <=> Nicotinate D-ribonucleoside + Orthophosphate (R03346, EC 3.1.3.5, 3.1.3.-). Catalysed by 5'/3'-nucleotidase: 123883164, 123894117, 123907884; pyrimidine and pyridine-specific 5'-nucleotidase: 123902183.
* Nicotinate D-ribonucleoside => Nicotinate. Nicotinate D-ribonucleoside + H2O <=> Nicotinate + D-Ribose (R10046, EC 3.2.2.3). Catalysed by uridine nucleosidase: 123882223, 123890404, 123909288, 123909297.
* Deamino-NAD+ => Nicotinate D-ribonucleotide. Deamino-NAD+ + H2O <=> AMP + Nicotinate D-ribonucleotide (R03004, EC 3.6.1.22, 3.6.1.9). Catalysed by ectonucleotide pyrophosphatase/phosphodiesterase family member 1/3: 123885371, 123915569; NAD+ diphosphatase: 123915677, 123923238; ADP-ribose/NAD+ diphosphatase: 123882019, 123899327, 123908548, 123910835, 123912907.
* NAD+ => Nicotinamide D-ribonucleotide. NAD+ + H2O <=> AMP + Nicotinamide D-ribonucleotide (R00103, EC 3.6.1.22, 3.6.1.9). Catalysed by ectonucleotide pyrophosphatase/phosphodiesterase family member 1/3: 123885371, 123915569; NAD+ diphosphatase: 123915677, 123923238; ADP-ribose/NAD+ diphosphatase: 123882019, 123899327, 123908548, 123910835, 123912907.
* Nicotinamide D-ribonucleotide <=> NAD+. ATP + Nicotinamide D-ribonucleotide <=> Diphosphate + NAD+ (R00137, EC 2.7.7.1, 2.7.7.18). Catalysed by nicotinamide mononucleotide adenylyltransferase: 123923684.
* NAD+ => NADP+. ATP + NAD+ <=> ADP + NADP+ (R00104, EC 2.7.1.23). Catalysed by NAD+ kinase: 123894946, 123902375, 123906918, 123917664.
* NAD+ => Nicotinamide. NAD+ + Histone N6-acetyl-L-lysine + H2O <=> Nicotinamide + Histone-L-lysine + O-Acetyl-ADP-ribose + H+ (R10633, EC 2.3.1.286). Catalysed by NAD-dependent protein deacetylase/lipoamidase sirtuin 4: 123915917; NAD-dependent protein deacetylase sirtuin 6: 123912906.
* NAD+ => Nicotinamide. NAD+ + Protein N6-acetyl-L-lysine + H2O <=> Nicotinamide + Protein lysine + O-Acetyl-ADP-ribose + H+ (R10634, EC 2.3.1.286). Catalysed by NAD-dependent protein deacetylase/lipoamidase sirtuin 4: 123915917; NAD-dependent protein deacetylase sirtuin 6: 123912906.
* Nicotinamide D-ribonucleotide => Nicotinamide-beta-riboside. Nicotinamide D-ribonucleotide + H2O <=> Nicotinamide-beta-riboside + Orthophosphate (R02323, EC 3.1.3.5, 3.1.3.-). Catalysed by 5'/3'-nucleotidase: 123883164, 123894117, 123907884; pyrimidine and pyridine-specific 5'-nucleotidase: 123902183.
* Nicotinamide-beta-riboside => Nicotinamide. Nicotinamide-beta-riboside + H2O <=> Nicotinamide + D-Ribose (R01273, EC 3.2.2.3). Catalysed by uridine nucleosidase: 123882223, 123890404, 123909288, 123909297.

Modules complete in this genome
* NAD biosynthesis, aspartate => quinolinate => NAD (M00115)
